Pathway: Endometrial cancer - Budorcas taxicolor (takin)
KEGG pathway btax05213
Organism: Budorcas taxicolor (takin) (Eukaryotes > Animals > Mammals > Artiodactyla)
Projected from a reference pathway through KEGG orthologs, so not all of it need apply to this organism.
Class: Human Diseases > Cancer: specific types

Endometrial cancer (EC) is the most common gynaecological malignancy and the fourth most common malignancy in women in the developed world after breast, colorectal and lung cancer. Two types of endometrial carcinoma are distinguished with respect to biology and clinical course. Type-I carcinoma is related to hyperestrogenism by association with endometrial hyperplasia, frequent expression of estrogen and progesterone receptors and younger age, whereas type-II carcinoma is unrelated to estrogen, associated with atrophic endometrium, frequent lack of estrogen and progesterone receptors and older age. The morphologic differences in these cancers are mirrored in their molecular genetic profile with type I showing defects in DNA-mismatch repair and mutations in PTEN, K-ras, and beta-catenin, and type II showing aneuploidy, p53 mutations, and her2/neu amplification.

Interactions and regulation (reference wiring, genes placed by orthology):
- PTEN has lost its interaction with Phosphatidylinositol-3,4,5-trisphosphate.
- EGF activates EGFR.
- EGFR activates PIK3CB group (PIK3CB, PIK3CD, PIK3CA, PIK3R3, PIK3R2, PIK3R1) and GRB2.
- GRB2 activates SOS2/SOS1.
- SOS2/SOS1 activates HRAS/KRAS/NRAS.
- HRAS/KRAS/NRAS activates BRAF/RAF1/ARAF.
- BRAF/RAF1/ARAF activates MAP2K1/MAP2K2 by phosphorylation.
- MAP2K1/MAP2K2 activates MAPK3/MAPK1 by phosphorylation.
- MAPK3/MAPK1 activates ELK1 by phosphorylation.
- PIK3CB group is linked to PDPK1 and ILK via Phosphatidylinositol-3,4,5-trisphosphate.
- ILK activates AKT3/AKT2/AKT1 by phosphorylation.
- AKT3/AKT2/AKT1 inhibits CASP9, BAD and FOXO3 by phosphorylation.
- PDPK1 activates AKT3/AKT2/AKT1 by phosphorylation.
- KRAS activates BRAF/RAF1/ARAF.
- The complex of AXIN1/AXIN2 + GSK3B + APC2/APC has lost its interaction with CTNNB1.
- CTNNB1 activates TCF7 group (TCF7, TCF7L1, TCF7L2, LEF1).
- TCF7 group induces expression of MYC and CCND1.
- TP53/128049822 [TP53] has lost its interaction with CDKN1A, GADD45A/GADD45B/GADD45G, BAX, BAK1, DDB2 and POLK.

Genes:
- PIK3CB (128045803): phosphatidylinositol 4,5-bisphosphate 3-kinase catalytic subunit beta isoform [K00922; EC 2.7.1.153]
- PIK3CD (128061813): phosphatidylinositol 4,5-bisphosphate 3-kinase catalytic subunit delta isoform isoform X1 [K00922; EC 2.7.1.153]
- PIK3CA (128068699): phosphatidylinositol 4,5-bisphosphate 3-kinase catalytic subunit alpha isoform [K00922; EC 2.7.1.153]
- PTEN (128068055): phosphatidylinositol 3,4,5-trisphosphate 3-phosphatase and dual-specificity protein phosphatase PTEN [K01110; EC 3.1.3.16, 3.1.3.48, 3.1.3.67]
- APC2 (128050459): adenomatous polyposis coli protein 2 [K02085]
- APC (128053813): adenomatous polyposis coli protein [K02085]
- CTNNB1 (128058237): catenin beta-1 [K02105]
- AXIN1 (128061865): axin-1 isoform X1 [K02157]
- BAD (128068977): bcl2-associated agonist of cell death [K02158]
- BAX (128064207): apoptosis regulator BAX [K02159]
- TCF7 (128050871): transcription factor 7 [K02620]
- PIK3R3 (128044474): phosphatidylinositol 3-kinase regulatory subunit gamma [K02649]
- PIK3R2 (128050540): phosphatidylinositol 3-kinase regulatory subunit beta [K02649]
- PIK3R1 (128066235): phosphatidylinositol 3-kinase regulatory subunit alpha [K02649]
- HRAS (128068689): GTPase HRas isoform X1 [K02833]
- GSK3B (128043889): glycogen synthase kinase-3 beta isoform X1 [K03083; EC 2.7.11.26]
- SOS2 (128053892): son of sevenless homolog 2 [K03099]
- SOS1 (128055374): son of sevenless homolog 1 [K03099]
- POLK (128053849): LOW QUALITY PROTEIN: DNA polymerase kappa [K03511; EC 2.7.7.7]
- EGF (128050008): LOW QUALITY PROTEIN: pro-epidermal growth factor [K04357]
- EGFR (128051614): epidermal growth factor receptor isoform X1 [K04361; EC 2.7.10.1]
- GRB2 (128064562): growth factor receptor-bound protein 2 [K04364]
- BRAF (128046969): serine/threonine-protein kinase B-raf isoform X1 [K04365; EC 2.7.11.1]
- RAF1 (128043403): RAF proto-oncogene serine/threonine-protein kinase isoform X1 [K04366; EC 2.7.11.1]
- MAP2K1 (128054045): dual specificity mitogen-activated protein kinase kinase 1 [K04368; EC 2.7.12.2]
- MAP2K2 (128050664): dual specificity mitogen-activated protein kinase kinase 2 [K04369; EC 2.7.12.2]
- MAPK3 (128043958): mitogen-activated protein kinase 3 [K04371; EC 2.7.11.24]
- MAPK1 (128062160): mitogen-activated protein kinase 1 [K04371; EC 2.7.11.24]
- ELK1 (128070470): ETS domain-containing protein Elk-1 [K04375]
- MYC (128059120): myc proto-oncogene protein [K04377]
- AXIN2 (128065073): axin-2 [K04385]
- CASP9 (128061241): caspase-9 [K04399; EC 3.4.22.62]
- GADD45A (128044871): growth arrest and DNA damage-inducible protein GADD45 alpha [K04402]
- GADD45B (128050874): growth arrest and DNA damage-inducible protein GADD45 beta [K04402]
- GADD45G (128052323): growth arrest and DNA damage-inducible protein GADD45 gamma [K04402]
- 128049822: LOW QUALITY PROTEIN: cellular tumor antigen p53-like [K04451]
- TP53 (128064672): cellular tumor antigen p53 [K04451]
- AKT3 (128061491): RAC-gamma serine/threonine-protein kinase [K04456; EC 2.7.11.1]
- AKT2 (128063870): RAC-beta serine/threonine-protein kinase [K04456; EC 2.7.11.1]
- AKT1 (128067048): RAC-alpha serine/threonine-protein kinase [K04456; EC 2.7.11.1]
- TCF7L1 (128056483): transcription factor 7-like 1 [K04490]
- TCF7L2 (128067999): transcription factor 7-like 2 isoform X1 [K04491]
- LEF1 (128049642): lymphoid enhancer-binding factor 1 [K04492]
- CCND1 (128069030): G1/S-specific cyclin-D1 [K04503]
- ERBB2 (128064538): receptor tyrosine-protein kinase erbB-2 [K05083; EC 2.7.10.1]
- CDH1 (128063421): cadherin-1 [K05689]
- CTNNA3 (128047332): catenin alpha-3 [K05691]
- CTNNA1 (128051249): catenin alpha-1 [K05691]
- CTNNA2 (128055255): catenin alpha-2 [K05691]
- ILK (128061035): integrin-linked protein kinase [K06272; EC 2.7.11.1]
- PDPK1 (128060129): 3-phosphoinositide-dependent protein kinase 1 [K06276; EC 2.7.11.1]
- CDKN1A (128056953): cyclin-dependent kinase inhibitor 1 [K06625]
- KRAS (128047937): GTPase KRas [K07827]
- NRAS (128044537): GTPase NRas [K07828]
- MLH1 (128060723): DNA mismatch repair protein Mlh1 isoform X1 [K08734]
- ARAF (128070468): serine/threonine-protein kinase A-Raf isoform X1 [K08845; EC 2.7.11.1]
- FOXO3 (128053483): forkhead box protein O3 [K09408]
- DDB2 (128059803): DNA damage-binding protein 2 isoform X1 [K10140]
- BAK1 (128056082): bcl-2 homologous antagonist/killer isoform X1 [K14021]
